Nitrogen metabolism in Cladophialophora immunda

Class: Energy metabolism. Proteins placed by automatic annotation (unreviewed entries).

Member: glutamate synthase (NADH) (EC 1.4.1.14). Genes: PV07_05294 (A0A0D2CH33)
  2 L-glutamate + NAD(+) = L-glutamine + 2-oxoglutarate + NADH + H(+) [RHEA:13753]
